One subsystem of Dekkera_bruxellensis (Yeast-Species-GEMs, originalModels), a genome-scale metabolic model of Brettanomyces bruxellensis: 81 reactions and 15 genes.

1. acetyl-CoA C-acyltransferase (palmitoyl-CoA), EC 2.3.1.16
   3-oxooctadecanoyl-CoA + coenzyme A → acetyl-CoA + palmitoyl-CoA  (peroxisome)
   Genes: POT1

2. acyl-CoA oxidase (hexadecanoyl-CoA), EC 1.3.3.6
   oxygen + palmitoyl-CoA → hexadec-2-enoyl-CoA + hydrogen peroxide  (peroxisome)
   Genes: POX1

3. acetyl-CoA C-acyltransferase (tetracosanoyl-CoA), EC 2.3.1.16
   3-oxohexacosanoyl-CoA + coenzyme A → acetyl-CoA + tetracosanoyl-CoA  (peroxisome)
   Genes: POT1

4. acyl-CoA oxidase (tetracosanoyl-CoA), EC 1.3.3.6
   oxygen + tetracosanoyl-CoA → hydrogen peroxide + trans-tetracos-2-enoyl-CoA  (peroxisome)
   Genes: POX1

5. acetyl-CoA C-acyltransferase (myristoyl-CoA), EC 2.3.1.16
   3-oxopalmitoyl-CoA + coenzyme A → acetyl-CoA + myristoyl-CoA  (peroxisome)
   Genes: POT1

6. acyl-CoA oxidase (tetradecanoyl-CoA), EC 1.3.3.6
   myristoyl-CoA + oxygen → hydrogen peroxide + trans-tetradec-2-enoyl-CoA  (peroxisome)
   Genes: POX1

7. acetyl-CoA C-acetyltransferase, EC 2.3.1.9
   2 acetyl-CoA ⇌ acetoacetyl-CoA + coenzyme A  (cytoplasm)
   Genes: ERG10

8. acetyl-CoA C-acetyltransferase, EC 2.3.1.9
   2 acetyl-CoA ⇌ acetoacetyl-CoA + coenzyme A  (mitochondrion)
   Genes: ERG10

9. acetyl-CoA C-acyltransferase (lauroyl-CoA), EC 2.3.1.16
   3-oxotetradecanoyl-CoA + coenzyme A → acetyl-CoA + lauroyl-CoA  (peroxisome)
   Genes: POT1

10. acyl-CoA oxidase (dodecanoyl-CoA), EC 1.3.3.6
   lauroyl-CoA + oxygen → hydrogen peroxide + trans-dodec-2-enoyl-CoA  (peroxisome)
   Genes: POX1

11. acetyl-CoA C-acyltransferase (octanoyl-CoA), EC 2.3.1.16
   3-oxodecanoyl-CoA + coenzyme A → acetyl-CoA + octanoyl-CoA  (peroxisome)
   Genes: POT1

12. acyl-CoA oxidase (octanoyl-CoA), EC 1.3.3.6
   octanoyl-CoA + oxygen → hydrogen peroxide + trans-oct-2-enoyl-CoA  (peroxisome)
   Genes: POX1

13. acetyl-CoA C-acyltransferase (decanoyl-CoA), EC 2.3.1.16
   3-oxolauroyl-CoA + coenzyme A → acetyl-CoA + decanoyl-CoA  (peroxisome)
   Genes: POT1

14. acyl-CoA oxidase (decanoyl-CoA), EC 1.3.3.6
   decanoyl-CoA + oxygen → hydrogen peroxide + trans-dec-2-enoyl-CoA  (peroxisome)
   Genes: POX1

15. acyl-CoA oxidase (hexacosanoyl-CoA), EC 1.3.3.6
   hexacosanoyl-CoA + oxygen → hydrogen peroxide + trans-hexacos-2-enoyl-CoA  (peroxisome)
   Genes: POX1

16. mitochondrial alcohol dehydrogenase, EC 1.1.1.1
   acetaldehyde + H+ + NADH → ethanol + NAD  (mitochondrion)
   Genes: ADH3

17. aldehyde dehydrogenase (2-methylbutanol, NAD), EC 1.1.1.-, 1.1.1.1, 1.1.1.284
   2-methylbutanal + H+ + NADH → 2-methylbutanol + NAD  (cytoplasm)
   Genes: ADH5 or SFA1 or ADH1

18. aldehyde dehydrogenase (2-methylbutanol, NAD), EC 1.1.1.1
   2-methylbutanal + H+ + NADH → 2-methylbutanol + NAD  (mitochondrion)
   Genes: ADH3

19. aldehyde dehydrogenase (2-phenylethanol, NAD), EC 1.1.1.-, 1.1.1.1, 1.1.1.284
   H+ + NADH + phenylacetaldehyde → 2-phenylethanol + NAD  (cytoplasm)
   Genes: ADH5 or SFA1 or ADH1

20. aldehyde dehydrogenase (2-phenylethanol, NAD), EC 1.1.1.1
   H+ + NADH + phenylacetaldehyde → 2-phenylethanol + NAD  (mitochondrion)
   Genes: ADH3

21. aldehyde dehydrogenase (acetylaldehyde, NAD), EC 1.2.1.5
   acetaldehyde + H2O + NAD → acetate + 2 H+ + NADH  (mitochondrion)
   Genes: ALD4

22. aldehyde dehydrogenase (acetylaldehyde, NADP), EC 1.2.1.5
   acetaldehyde + H2O + NADP(+) → acetate + 2 H+ + NADPH  (mitochondrion)
   Genes: ALD5 or ALD4

23. aldehyde dehydrogenase (indole-3-acetaldehyde, NAD), EC 1.2.1.5
   H2O + indol-3-ylacetaldehyde + NAD → 2 H+ + indole-3-acetate + NADH  (mitochondrion)
   Genes: ALD4

24. aldehyde dehydrogenase (indole-3-acetaldehyde, NADP), EC 1.2.1.4
   H2O + indol-3-ylacetaldehyde + NADP(+) → 2 H+ + indole-3-acetate + NADPH  (cytoplasm)
   Genes: ALD6

25. aldehyde dehydrogenase (indole-3-acetaldehyde, NADP), EC 1.2.1.5
   H2O + indol-3-ylacetaldehyde + NADP(+) → 2 H+ + indole-3-acetate + NADPH  (mitochondrion)
   Genes: ALD5 or ALD4

26. aldehyde dehydrogenase (isoamyl alcohol, NAD), EC 1.1.1.-, 1.1.1.1, 1.1.1.284
   3-methylbutanal + H+ + NADH → isoamylol + NAD  (cytoplasm)
   Genes: ADH5 or SFA1 or ADH1

27. aldehyde dehydrogenase (isoamyl alcohol, NAD), EC 1.1.1.1
   3-methylbutanal + H+ + NADH → isoamylol + NAD  (mitochondrion)
   Genes: ADH3

28. aldehyde dehydrogenase (isobutyl alcohol, NAD), EC 1.1.1.-, 1.1.1.1, 1.1.1.284
   H+ + isobutyraldehyde + NADH → isobutanol + NAD  (cytoplasm)
   Genes: ADH5 or SFA1 or ADH1

29. aldehyde dehydrogenase (isobutyl alcohol, NAD), EC 1.1.1.1
   H+ + isobutyraldehyde + NADH → isobutanol + NAD  (mitochondrion)
   Genes: ADH3

30. aldehyde dehydrogenase (tryptophol, NAD), EC 1.1.1.-, 1.1.1.1, 1.1.1.284
   H+ + indol-3-ylacetaldehyde + NADH → NAD + tryptophol  (cytoplasm)
   Genes: ADH5 or SFA1 or ADH1

31. aldehyde dehydrogenase (tryptophol, NAD), EC 1.1.1.1
   H+ + indol-3-ylacetaldehyde + NADH → NAD + tryptophol  (mitochondrion)
   Genes: ADH3

32. Aminobutyraldehyde dehydrogenase, EC 1.2.1.5
   4-aminobutanal + H2O + NAD → gamma-aminobutyrate + 2 H+ + NADH  (mitochondrion)
   Genes: ALD4

33. formaldehyde dehydrogenase, EC 1.1.1.-, 1.1.1.1, 1.1.1.284
   formaldehyde + glutathione + NAD → H+ + NADH + S-formylglutathione  (cytoplasm)
   Genes: SFA1

34. fatty-acid--CoA ligase (dodecanoate), ER membrane, EC 6.2.1.3
   coenzyme A + ATP + laurate ⇌ lauroyl-CoA + AMP + diphosphate  (endoplasmic reticulum membrane)
   Genes: FAA1

35. fatty-acid--CoA ligase (tetradecanoate), ER membrane, EC 6.2.1.3
   coenzyme A + ATP + myristate ⇌ myristoyl-CoA + AMP + diphosphate  (endoplasmic reticulum membrane)
   Genes: FAA4 or FAA1

36. fatty-acid--CoA ligase (hexadecanoate), ER membrane, EC 6.2.1.3
   coenzyme A + ATP + palmitate ⇌ palmitoyl-CoA + AMP + diphosphate  (endoplasmic reticulum membrane)
   Genes: FAA4 or FAA1

37. fatty-acid--CoA ligase (hexadecenoate), ER membrane, EC 6.2.1.3
   coenzyme A + ATP + palmitoleate ⇌ palmitoleoyl-CoA(4-) + AMP + diphosphate  (endoplasmic reticulum membrane)
   Genes: FAA4 or FAA1

38. fatty-acid--CoA ligase (octadecanoate), ER membrane, EC 6.2.1.3
   coenzyme A + ATP + stearate ⇌ stearoyl-CoA + AMP + diphosphate  (endoplasmic reticulum membrane)
   Genes: FAA4 or FAA1

39. fatty-acid--CoA ligase (octadecenoate), ER membrane, EC 6.2.1.3
   coenzyme A + ATP + oleate ⇌ oleoyl-CoA + AMP + diphosphate  (endoplasmic reticulum membrane)
   Genes: FAA4 or FAA1

40. fatty-acid--CoA ligase (dodecanoate), lipid particle, EC 6.2.1.3
   coenzyme A + ATP + laurate ⇌ diphosphate + AMP + lauroyl-CoA  (lipid particle)
   Genes: FAA1

41. fatty-acid--CoA ligase (tetradecanoate), lipid particle, EC 6.2.1.3
   coenzyme A + ATP + myristate ⇌ diphosphate + AMP + myristoyl-CoA  (lipid particle)
   Genes: FAA4 or FAA1

42. fatty-acid--CoA ligase (hexadecanoate), lipid particle, EC 6.2.1.3
   coenzyme A + ATP + palmitate ⇌ diphosphate + AMP + palmitoyl-CoA  (lipid particle)
   Genes: FAA4 or FAA1

43. fatty-acid--CoA ligase (hexadecenoate), lipid particle, EC 6.2.1.3
   coenzyme A + ATP + palmitoleate ⇌ diphosphate + AMP + palmitoleoyl-CoA(4-)  (lipid particle)
   Genes: FAA4 or FAA1

44. fatty-acid--CoA ligase (octadecanoate), lipid particle, EC 6.2.1.3
   coenzyme A + ATP + stearate ⇌ diphosphate + AMP + stearoyl-CoA  (lipid particle)
   Genes: FAA4 or FAA1

45. fatty-acid--CoA ligase (octadecenoate), lipid particle, EC 6.2.1.3
   coenzyme A + ATP + oleate ⇌ diphosphate + AMP + oleoyl-CoA  (lipid particle)
   Genes: FAA4 or FAA1

46. fatty-acid--CoA ligase (arachidate), cell envelope, EC 6.2.1.3
   ATP + coenzyme A + arachidate ⇌ AMP + diphosphate + icosanoyl-CoA  (cell envelope)
   Genes: FAA3

47. fatty-acid--CoA ligase (behenate), cell envelope, EC 6.2.1.3
   ATP + coenzyme A + behenate ⇌ AMP + diphosphate + docosanoyl-CoA  (cell envelope)
   Genes: FAA3

48. fatty-acid--CoA ligase (lignoceric acid), cell envelope, EC 6.2.1.3
   ATP + coenzyme A + lignoceric acid ⇌ AMP + diphosphate + tetracosanoyl-CoA  (cell envelope)
   Genes: FAA3

49. fatty-acid--CoA ligase (cerotic acid), cell envelope, EC 6.2.1.3
   ATP + coenzyme A + cerotic acid ⇌ AMP + diphosphate + hexacosanoyl-CoA  (cell envelope)
   Genes: FAA3

50. acyl-CoA oxidase (palmitoleoyl-CoA), EC 1.3.3.6
   oxygen + palmitoleoyl-CoA(4-) → hydrogen peroxide + trans-2,cis-9-hexadecadienoyl-CoA  (peroxisome)
   Genes: POX1

51. acyl-CoA oxidase (oleoyl-CoA), EC 1.3.3.6
   oleoyl-CoA + oxygen → hydrogen peroxide + trans-2,cis-9-octadecadienoyl-CoA  (peroxisome)
   Genes: POX1

52. acetyl-CoA C-acyltransferase (acetyl-CoA), EC 2.3.1.16
   coenzyme A + acetoacetyl-CoA → 2 acetyl-CoA  (peroxisome)
   Genes: POT1

53. acetyl-CoA C-acyltransferase (butanoyl-CoA), EC 2.3.1.16
   coenzyme A + 3-oxohexanoyl-CoA → acetyl-CoA + butanoyl-CoA  (peroxisome)
   Genes: POT1

54. acyl-CoA oxidase (butanoyl-CoA), EC 1.3.3.6
   oxygen + butanoyl-CoA → hydrogen peroxide + but-2-enoyl-CoA  (peroxisome)
   Genes: POX1

55. acetyl-CoA C-acyltransferase (hexanoyl-CoA), EC 2.3.1.16
   coenzyme A + 3-oxooctanoyl-CoA → acetyl-CoA + hexanoyl-CoA  (peroxisome)
   Genes: POT1

56. acyl-CoA oxidase (hexanoyl-CoA), EC 1.3.3.6
   oxygen + hexanoyl-CoA → hydrogen peroxide + trans-hex-2-enoyl-CoA  (peroxisome)
   Genes: POX1

57. acetyl-CoA C-acyltransferase (stearoyl-CoA), EC 2.3.1.16
   coenzyme A + 3-oxoicosanoyl-CoA → acetyl-CoA + stearoyl-CoA  (peroxisome)
   Genes: POT1

58. acyl-CoA oxidase (octadecanoyl-CoA), EC 1.3.3.6
   oxygen + stearoyl-CoA → hydrogen peroxide + trans-octadec-2-enoyl-CoA  (peroxisome)
   Genes: POX1

59. acetyl-CoA C-acyltransferase (icosanoyl-CoA), EC 2.3.1.16
   coenzyme A + 3-oxodocosanoyl-CoA → acetyl-CoA + icosanoyl-CoA  (peroxisome)
   Genes: POT1

60. acyl-CoA oxidase (icosanoyl-CoA), EC 1.3.3.6
   oxygen + icosanoyl-CoA → hydrogen peroxide + trans-icos-2-enoyl-CoA  (peroxisome)
   Genes: POX1

61. acetyl-CoA C-acyltransferase (docosanoyl-CoA), EC 2.3.1.16
   coenzyme A + 3-oxotetracosanoyl-CoA → acetyl-CoA + docosanoyl-CoA  (peroxisome)
   Genes: POT1

62. acyl-CoA oxidase (docosanoyl-CoA), EC 1.3.3.6
   oxygen + docosanoyl-CoA → hydrogen peroxide + trans-docos-2-enoyl-CoA  (peroxisome)
   Genes: POX1

63. acetyl-CoA C-acyltransferase (cis-tetradec-7-enoyl-CoA), EC 2.3.1.16
   coenzyme A + 3-oxo-cis-hexadec-9-enoyl-CoA → acetyl-CoA + cis-tetradec-7-enoyl-CoA  (peroxisome)
   Genes: POT1

64. acyl-CoA oxidase (cis-tetradec-7-enoyl-CoA), EC 1.3.3.6
   oxygen + cis-tetradec-7-enoyl-CoA → hydrogen peroxide + trans-2,cis-7-tetradecadienoyl-CoA  (peroxisome)
   Genes: POX1

65. acetyl-CoA C-acyltransferase (cis-dodec-5-enoyl-CoA), EC 2.3.1.16
   coenzyme A + 3-oxo-cis-tetradec-7-enoyl-CoA → acetyl-CoA + cis-dodec-5-enoyl-CoA  (peroxisome)
   Genes: POT1

66. acyl-CoA oxidase (cis-dodec-5-enoyl-CoA), EC 1.3.3.6
   oxygen + cis-dodec-5-enoyl-CoA → hydrogen peroxide + trans-2,cis-5-dodecadienoyl-CoA  (peroxisome)
   Genes: POX1

67. delta3,delta2-enoyl-CoA isomerase (trans-2,cis-5-dodecadienoyl-CoA), EC 5.3.3.8
   trans-2,cis-5-dodecadienoyl-CoA → trans-3,cis-5-dodecadienoyl-CoA  (peroxisome)
   Genes: ECI1

68. acetyl-CoA C-acyltransferase (cis-dec-3-enoyl-CoA), EC 2.3.1.16
   coenzyme A + 3-oxo-cis-dodec-5-enoyl-CoA → acetyl-CoA + cis-dec-3-enoyl-CoA  (peroxisome)
   Genes: POT1

69. delta3,delta2-enoyl-CoA isomerase (cis-dec-3-enoyl-CoA), EC 5.3.3.8
   cis-dec-3-enoyl-CoA → trans-dec-2-enoyl-CoA  (peroxisome)
   Genes: ECI1

70. acetyl-CoA C-acyltransferase (cis-hexadec-7-enoyl-CoA), EC 2.3.1.16
   coenzyme A + 3-oxo-cis-octadec-9-enoyl-CoA → acetyl-CoA + cis-hexadec-7-enoyl-CoA  (peroxisome)
   Genes: POT1

71. acyl-CoA oxidase (cis-hexadec-7-enoyl-CoA), EC 1.3.3.6
   oxygen + cis-hexadec-7-enoyl-CoA → hydrogen peroxide + trans-2,cis-7-hexadecadienoyl-CoA  (peroxisome)
   Genes: POX1

72. acetyl-CoA C-acyltransferase (cis-tetradec-5-enoyl-CoA), EC 2.3.1.16
   coenzyme A + 3-oxo-cis-hexadec-7-enoyl-CoA → acetyl-CoA + cis-tetradec-5-enoyl-CoA  (peroxisome)
   Genes: POT1

73. acyl-CoA oxidase (cis-tetradec-5-enoyl-CoA), EC 1.3.3.6
   oxygen + cis-tetradec-5-enoyl-CoA → hydrogen peroxide + trans-2,cis-5-tetradecadienoyl-CoA  (peroxisome)
   Genes: POX1

74. delta3,delta2-enoyl-CoA isomerase (trans-2,cis-5-tetradecadienoyl-CoA), EC 5.3.3.8
   trans-2,cis-5-tetradecadienoyl-CoA → trans-3,cis-5-tetradecadienoyl-CoA  (peroxisome)
   Genes: ECI1

75. acetyl-CoA C-acyltransferase (cis-dodec-3-enoyl-CoA), EC 2.3.1.16
   coenzyme A + 3-oxo-cis-tetradec-5-enoyl-CoA → acetyl-CoA + cis-dodec-3-enoyl-CoA  (peroxisome)
   Genes: POT1

76. delta3,delta2-enoyl-CoA isomerase (cis-dodec-3-enoyl-CoA), EC 5.3.3.8
   cis-dodec-3-enoyl-CoA → trans-dodec-2-enoyl-CoA  (peroxisome)
   Genes: ECI1

77. delta3,delta2-enoyl-CoA isomerase (trans-dodec-3-enoyl-CoA), EC 5.3.3.8
   trans-dodec-3-enoyl-CoA → trans-dodec-2-enoyl-CoA  (peroxisome)
   Genes: ECI1

78. delta3,delta2-enoyl-CoA isomerase (trans-tetradec-3-enoyl-CoA), EC 5.3.3.8
   trans-tetradec-3-enoyl-CoA → trans-tetradec-2-enoyl-CoA  (peroxisome)
   Genes: ECI1

79. alcohol dehydrogenase (ethanol to acetaldehyde), EC 1.1.1.1
   ethanol + NAD → acetaldehyde + H+ + NADH  (cytoplasm)
   Genes: ADH2

80. aldehyde dehydrogenase (acetaldehyde, NADP), EC 1.2.1.4
   acetaldehyde + H2O + NADP(+) → acetate + 2 H+ + NADPH  (cytoplasm)
   Genes: ALD6

81. alcohol dehydrogenase, (acetaldehyde to ethanol), EC 1.1.1.1
   acetaldehyde + H+ + NADH → ethanol + NAD  (cytoplasm)
   Genes: ADH5 or ADH1

Subsystem: Fatty acid degradation